Isopentenyl diphosphate biosynthesis via DXP pathway in Tannerella forsythia 92A2

Class: Isoprenoid biosynthesis. Proteins placed by automatic annotation (unreviewed entries).

Sub-pathway: isopentenyl diphosphate from 1-deoxy-D-xylulose 5-phosphate
Step 1 of 6: 1-deoxy-D-xylulose-5-phosphate reductoisomerase (EC 1.1.1.267). Genes: dxr (BFO_2029, G8UQS9)
  2-C-methyl-D-erythritol 4-phosphate + NADP(+) = 1-deoxy-D-xylulose 5-phosphate + NADPH + H(+) [RHEA:13717]
Step 2 of 6: 2-C-methyl-D-erythritol 4-phosphate cytidylyltransferase (EC 2.7.7.60). Genes: ispD (BFO_2313, G8UJY9)
  2-C-methyl-D-erythritol 4-phosphate + CTP + H(+) = 4-CDP-2-C-methyl-D-erythritol + diphosphate [RHEA:13429]
Step 3 of 6: 4-(cytidine 5'-diphospho)-2-C-methyl-D-erythritol kinase (EC 2.7.1.148). Genes: ispE (BFO_2828, G8UNA5)
  4-CDP-2-C-methyl-D-erythritol + ATP = 4-CDP-2-C-methyl-D-erythritol 2-phosphate + ADP + H(+) [RHEA:18437]
Step 4 of 6: 2-C-methyl-D-erythritol 2,4-cyclodiphosphate synthase (EC 4.6.1.12). Genes: ispF (BFO_1848, G8UP48)
  4-CDP-2-C-methyl-D-erythritol 2-phosphate = 2-C-methyl-D-erythritol 2,4-cyclic diphosphate + CMP [RHEA:23864]
Step 5 of 6: (E)-4-hydroxy-3-methylbut-2-enyl-diphosphate synthase (flavodoxin) (EC 1.17.7.3). Genes: ispG (BFO_1115, G8UHU6)
  (2E)-4-hydroxy-3-methylbut-2-enyl diphosphate + oxidized [flavodoxin] + H2O + 2 H(+) = 2-C-methyl-D-erythritol 2,4-cyclic diphosphate + reduced [flavodoxin] [RHEA:43604]
Step 6 of 6: 4-hydroxy-3-methylbut-2-enyl diphosphate reductase (EC 1.17.7.4). Genes: ispH (BFO_0949, G8UPY4)
  isopentenyl diphosphate + 2 oxidized [2Fe-2S]-[ferredoxin] + H2O = (2E)-4-hydroxy-3-methylbut-2-enyl diphosphate + 2 reduced [2Fe-2S]-[ferredoxin] + 2 H(+) [RHEA:24488]
  dimethylallyl diphosphate + 2 oxidized [2Fe-2S]-[ferredoxin] + H2O = (2E)-4-hydroxy-3-methylbut-2-enyl diphosphate + 2 reduced [2Fe-2S]-[ferredoxin] + 2 H(+) [RHEA:24825]
